KBase model GCF_000025325.1: Transport
Organism: Haloterrigena turkmenica DSM 5511
48 reactions and 57 genes.
The model file names no subsystems; reactions are grouped by the subsystem or pathway that their identifiers have in BiGG, VMH, KEGG or MetaCyc, so a group may be only a fragment of its pathway.

1. Lead (Pb+2) ABC transporter
   H2O [cytosol] + ATP [cytosol] + Pb [cytosol] → ADP [cytosol] + Phosphate [cytosol] + H+ [cytosol] + Pb [extracellular space]
   Genes: HTUR_RS00710 and HTUR_RS02315 and HTUR_RS00675 and HTUR_RS10810 and HTUR_RS20835 and HTUR_RS16630 and HTUR_RS04570

2. oligopeptide-transporting ATPase, EC 3.6.3.23, 3.A.1.5.-
   H2O [cytosol] + ATP [cytosol] + L-alanylglycine [extracellular space] → ADP [cytosol] + Phosphate [cytosol] + H+ [cytosol] + L-alanylglycine [cytosol]
   Genes: (HTUR_RS18220 and HTUR_RS20090 and HTUR_RS04355) or HTUR_RS21780 or (HTUR_RS19140 and HTUR_RS11870 and HTUR_RS04360 and HTUR_RS18215) or HTUR_RS18200 or (HTUR_RS05170 and HTUR_RS06935 and HTUR_RS22660 and HTUR_RS11865 and HTUR_RS12680 and HTUR_RS04340)

3. Dipeptide transport via ABC system (ala-thr), EC 3.A.1.5.-
   H2O [cytosol] + ATP [cytosol] + ala-L-Thr-L [extracellular space] → ADP [cytosol] + Phosphate [cytosol] + H+ [cytosol] + ala-L-Thr-L [cytosol]
   Genes: (HTUR_RS18220 and HTUR_RS20090 and HTUR_RS04355) or HTUR_RS21780 or (HTUR_RS19140 and HTUR_RS11870 and HTUR_RS04360 and HTUR_RS18215) or HTUR_RS18200 or (HTUR_RS05170 and HTUR_RS06935 and HTUR_RS22660 and HTUR_RS11865 and HTUR_RS12680 and HTUR_RS04340)

4. phosphate ABC transporter permease protein
   PPi [cytosol] + H+ [cytosol] → PPi [extracellular space] + H+ [extracellular space]
   Genes: HTUR_RS00500 and HTUR_RS00630 and HTUR_RS00510 and HTUR_RS01360

5. Dipeptide transport via ABC system (ala-glu), EC 3.A.1.5.-
   H2O [cytosol] + ATP [cytosol] + ala-L-glu-L [extracellular space] → ADP [cytosol] + Phosphate [cytosol] + H+ [cytosol] + ala-L-glu-L [cytosol]
   Genes: (HTUR_RS18220 and HTUR_RS20090 and HTUR_RS04355) or HTUR_RS21780 or (HTUR_RS19140 and HTUR_RS11870 and HTUR_RS04360 and HTUR_RS18215) or HTUR_RS18200 or (HTUR_RS05170 and HTUR_RS22660 and HTUR_RS06935 and HTUR_RS11865 and HTUR_RS12680 and HTUR_RS04340)

6. salicin transport via PEP:Pyr PTS
   Phosphoenolpyruvate [cytosol] + Salicin [extracellular space] ⇌ Pyruvate [cytosol] + Salicin-6P [cytosol]
   Genes: ptsP [HTUR_RS13605]

7. oligopeptide-transporting ATPase, EC 3.6.3.23, 3.A.1.5.-
   H2O [cytosol] + ATP [cytosol] + Cys-Gly [extracellular space] → ADP [cytosol] + Phosphate [cytosol] + H+ [cytosol] + Cys-Gly [cytosol]
   Genes: (HTUR_RS18220 and HTUR_RS20090 and HTUR_RS04355) or HTUR_RS21780 or (HTUR_RS19140 and HTUR_RS11870 and HTUR_RS04360 and HTUR_RS18215) or HTUR_RS18200 or (HTUR_RS05170 and HTUR_RS22660 and HTUR_RS06935 and HTUR_RS11865 and HTUR_RS12680 and HTUR_RS04340)

8. Ammonia transport via diffusion
   NH3 [extracellular space] ⇌ NH3 [cytosol]
   Genes: HTUR_RS00925

9. hexanesulfonate transport via ABC system
   H2O [cytosol] + ATP [cytosol] + hexanesulfonate [extracellular space] → ADP [cytosol] + Phosphate [cytosol] + H+ [cytosol] + hexanesulfonate [cytosol]
   Genes: HTUR_RS13850

10. oligopeptide-transporting ATPase, EC 3.6.3.23, 3.A.1.5.-
   H2O [cytosol] + ATP [cytosol] + Gly-Met [extracellular space] → ADP [cytosol] + Phosphate [cytosol] + H+ [cytosol] + Gly-Met [cytosol]
   Genes: (HTUR_RS18220 and HTUR_RS20090 and HTUR_RS04355) or HTUR_RS21780 or (HTUR_RS19140 and HTUR_RS04360 and HTUR_RS11870 and HTUR_RS18215) or HTUR_RS18200 or (HTUR_RS05170 and HTUR_RS06935 and HTUR_RS22660 and HTUR_RS11865 and HTUR_RS12680 and HTUR_RS04340)

11. cytochrome oxidase bo3 (ubiquinol-8: 2.5 protons)
   0.5 O2 [cytosol] + 2.5 H+ [cytosol] + Ubiquinol-8 [cytosol] → H2O [cytosol] + 2.5 H+ [extracellular space] + Ubiquinone-8 [cytosol]
   Genes: (HTUR_RS22275 and cydB [HTUR_RS22280]) or sdhC [HTUR_RS04615]

12. oligopeptide-transporting ATPase, EC 3.6.3.23, 3.A.1.5.-
   H2O [cytosol] + ATP [cytosol] + ala-L-asp-L [extracellular space] → ADP [cytosol] + Phosphate [cytosol] + H+ [cytosol] + ala-L-asp-L [cytosol]
   Genes: (HTUR_RS18220 and HTUR_RS20090 and HTUR_RS04355) or HTUR_RS21780 or (HTUR_RS19140 and HTUR_RS11870 and HTUR_RS04360 and HTUR_RS18215) or HTUR_RS18200 or (HTUR_RS05170 and HTUR_RS22660 and HTUR_RS06935 and HTUR_RS11865 and HTUR_RS12680 and HTUR_RS04340)

13. Gly-Phe ABC transporters, EC 3.A.1.5.-
   H2O [cytosol] + ATP [cytosol] + Gly-Phe [extracellular space] → ADP [cytosol] + Phosphate [cytosol] + H+ [cytosol] + Gly-Phe [cytosol]
   Genes: (HTUR_RS18220 and HTUR_RS20090 and HTUR_RS04355) or HTUR_RS21780 or (HTUR_RS19140 and HTUR_RS11870 and HTUR_RS04360 and HTUR_RS18215) or HTUR_RS18200 or (HTUR_RS05170 and HTUR_RS06935 and HTUR_RS22660 and HTUR_RS11865 and HTUR_RS12680 and HTUR_RS04340)

14. Gly-Cys ABC transporters, EC 3.A.1.5.-
   H2O [cytosol] + ATP [cytosol] + Gly-Cys [extracellular space] → ADP [cytosol] + Phosphate [cytosol] + H+ [cytosol] + Gly-Cys [cytosol]
   Genes: (HTUR_RS18220 and HTUR_RS20090 and HTUR_RS04355) or HTUR_RS21780 or (HTUR_RS19140 and HTUR_RS04360 and HTUR_RS11870 and HTUR_RS18215) or HTUR_RS18200 or (HTUR_RS05170 and HTUR_RS06935 and HTUR_RS22660 and HTUR_RS11865 and HTUR_RS12680 and HTUR_RS04340)

15. Xanthine ion-coupled transport, EC 2.A.40.-.-
   H+ [extracellular space] + XAN [extracellular space] ⇌ H+ [cytosol] + XAN [cytosol]
   Genes: HTUR_RS19345

16. oligopeptide-transporting ATPase, EC 3.6.3.23, 3.A.1.5.-
   H2O [cytosol] + ATP [cytosol] + Gly-Gln [extracellular space] → ADP [cytosol] + Phosphate [cytosol] + H+ [cytosol] + Gly-Gln [cytosol]
   Genes: (HTUR_RS18220 and HTUR_RS20090 and HTUR_RS04355) or HTUR_RS21780 or (HTUR_RS19140 and HTUR_RS11870 and HTUR_RS04360 and HTUR_RS18215) or HTUR_RS18200 or (HTUR_RS05170 and HTUR_RS22660 and HTUR_RS06935 and HTUR_RS11865 and HTUR_RS12680 and HTUR_RS04340)

17. ATP phosphohydrolase (vitamin B12-importing), EC 3.6.3.33
   H2O [cytosol] + ATP [cytosol] + Vitamin B12r [extracellular space] → ADP [cytosol] + Phosphate [cytosol] + H+ [cytosol] + Vitamin B12r [cytosol]
   Genes: btuC [HTUR_RS08995] and HTUR_RS09000

18. Mg2+-importing ATPase, EC 3.6.3.2, 7.2.2.m
   H2O [cytosol] + ATP [cytosol] + Mg [extracellular space] → ADP [cytosol] + Phosphate [cytosol] + H+ [cytosol] + Mg [cytosol]

19. Inorganic phosphate transporter, EC 2.A.20.-.-
   Phosphate [cytosol] + H+ [cytosol] → Phosphate [extracellular space] + H+ [extracellular space]
   Genes: HTUR_RS00500 and HTUR_RS00510 and HTUR_RS00630 and HTUR_RS01360

20. ZN2t4
   Zn2+ [cytosol] + H+ [extracellular space] + K+ [extracellular space] ⇌ Zn2+ [extracellular space] + H+ [cytosol] + K+ [cytosol]
   Genes: HTUR_RS23980

21. Gly-Try ABC transporters, EC 3.A.1.5.-
   H2O [cytosol] + ATP [cytosol] + Gly-Tyr [extracellular space] → ADP [cytosol] + Phosphate [cytosol] + H+ [cytosol] + Gly-Tyr [cytosol]
   Genes: (HTUR_RS18220 and HTUR_RS20090 and HTUR_RS04355) or HTUR_RS21780 or (HTUR_RS19140 and HTUR_RS04360 and HTUR_RS11870 and HTUR_RS18215) or HTUR_RS18200 or (HTUR_RS05170 and HTUR_RS06935 and HTUR_RS22660 and HTUR_RS11865 and HTUR_RS12680 and HTUR_RS04340)

22. Proton sodium antiport
   H+ [cytosol] + Na+ [extracellular space] ⇌ H+ [extracellular space] + Na+ [cytosol]
   Genes: (HTUR_RS00185 and HTUR_RS04845 and HTUR_RS11930 and HTUR_RS08440) or (arcD [HTUR_RS17980] and arcD [HTUR_RS19875] and HTUR_RS11930 and HTUR_RS08440 and arcD [HTUR_RS12890] and HTUR_RS00185 and HTUR_RS04845)

23. oligopeptide-transporting ATPase, EC 3.6.3.23, 3.A.1.5.-
   H2O [cytosol] + ATP [cytosol] + Ala-Leu [extracellular space] → ADP [cytosol] + Phosphate [cytosol] + H+ [cytosol] + Ala-Leu [cytosol]
   Genes: (HTUR_RS18220 and HTUR_RS20090 and HTUR_RS04355) or HTUR_RS21780 or (HTUR_RS19140 and HTUR_RS04360 and HTUR_RS11870 and HTUR_RS18215) or HTUR_RS18200 or (HTUR_RS05170 and HTUR_RS22660 and HTUR_RS06935 and HTUR_RS11865 and HTUR_RS12680 and HTUR_RS04340)

24. cadminum transport out via antiport
   H+ [extracellular space] + K+ [extracellular space] + Cd2+ [cytosol] ⇌ H+ [cytosol] + K+ [cytosol] + Cd2+ [extracellular space]
   Genes: HTUR_RS23980

25. cysteate transport via ABC system
   H2O [cytosol] + ATP [cytosol] + L-Cysteate [extracellular space] → ADP [cytosol] + Phosphate [cytosol] + H+ [cytosol] + L-Cysteate [cytosol]
   Genes: HTUR_RS13850

26. oligopeptide-transporting ATPase, EC 3.6.3.23
   H2O [cytosol] + ATP [cytosol] + gly-asp-L [extracellular space] → ADP [cytosol] + Phosphate [cytosol] + H+ [cytosol] + gly-asp-L [cytosol]
   Genes: (HTUR_RS18220 and HTUR_RS20090 and HTUR_RS04355) or HTUR_RS21780 or (HTUR_RS19140 and HTUR_RS04360 and HTUR_RS11870 and HTUR_RS18215) or HTUR_RS18200 or (HTUR_RS05170 and HTUR_RS06935 and HTUR_RS22660 and HTUR_RS11865 and HTUR_RS12680 and HTUR_RS04340)

27. nitrate transport in via proton symport
   H+ [extracellular space] + Nitrate [extracellular space] ⇌ H+ [cytosol] + Nitrate [cytosol]
   Genes: HTUR_RS00840 and HTUR_RS17870

28. MOPS transport via ABC system
   H2O [cytosol] + ATP [cytosol] + MOPS [extracellular space] → ADP [cytosol] + Phosphate [cytosol] + H+ [cytosol] + MOPS [cytosol]
   Genes: HTUR_RS13850

29. Hypoxanthine ion-coupled transport
   H+ [extracellular space] + HYXN [extracellular space] ⇌ H+ [cytosol] + HYXN [cytosol]
   Genes: HTUR_RS11955 and HTUR_RS19325

30. Dipeptide transport via ABC system (gly-pro-L), EC 3.A.1.5.-
   H2O [cytosol] + ATP [cytosol] + gly-pro-L [extracellular space] → ADP [cytosol] + Phosphate [cytosol] + H+ [cytosol] + gly-pro-L [cytosol]
   Genes: (HTUR_RS18220 and HTUR_RS20090 and HTUR_RS04355) or HTUR_RS21780 or (HTUR_RS19140 and HTUR_RS11870 and HTUR_RS04360 and HTUR_RS18215) or HTUR_RS18200 or (HTUR_RS05170 and HTUR_RS06935 and HTUR_RS22660 and HTUR_RS11865 and HTUR_RS12680 and HTUR_RS04340)

31. cytochrome-c oxidase (H+/e- = 2), EC 1.9.3.1
   0.5 O2 [cytosol] + 6 H+ [cytosol] + 2 Cytochrome c2+ [cytosol] ⇌ H2O [cytosol] + 4 H+ [extracellular space] + 2 Cytochrome c3+ [cytosol]
   Genes: coxB [HTUR_RS09225] and HTUR_RS09230 and HTUR_RS11090 and HTUR_RS09255 and HTUR_RS15325

32. Gly-Leu ABC transporters, EC 3.A.1.5.-
   H2O [cytosol] + ATP [cytosol] + Gly-Leu [extracellular space] → ADP [cytosol] + Phosphate [cytosol] + H+ [cytosol] + Gly-Leu [cytosol]
   Genes: (HTUR_RS18220 and HTUR_RS20090 and HTUR_RS04355) or HTUR_RS21780 or (HTUR_RS19140 and HTUR_RS11870 and HTUR_RS04360 and HTUR_RS18215) or HTUR_RS18200 or (HTUR_RS05170 and HTUR_RS22660 and HTUR_RS06935 and HTUR_RS11865 and HTUR_RS12680 and HTUR_RS04340)

33. Biotin ABC transporter
   H2O [cytosol] + ATP [cytosol] + BIOT [extracellular space] → ADP [cytosol] + Phosphate [cytosol] + H+ [cytosol] + BIOT [cytosol]
   Genes: HTUR_RS13490

34. O2 transport via diffusion
   O2 [extracellular space] ⇌ O2 [cytosol]

35. Vitamin ABC transport
   H2O [cytosol] + ATP [cytosol] + Vitamin B12 [extracellular space] → ADP [cytosol] + Phosphate [cytosol] + H+ [cytosol] + Vitamin B12 [cytosol]
   Genes: btuC [HTUR_RS08995] and HTUR_RS09000

36. choline transport via proton symport
   H+ [extracellular space] + Choline [extracellular space] ⇌ H+ [cytosol] + Choline [cytosol]
   Genes: HTUR_RS23045 and HTUR_RS23065 and HTUR_RS22860 and HTUR_RS14490 and HTUR_RS23055

37. Dipeptide transport via ABC system (gly-glu)
   H2O [cytosol] + ATP [cytosol] + gly-glu-L [extracellular space] → ADP [cytosol] + Phosphate [cytosol] + H+ [cytosol] + gly-glu-L [cytosol]
   Genes: (HTUR_RS18220 and HTUR_RS20090 and HTUR_RS04355) or HTUR_RS21780 or (HTUR_RS19140 and HTUR_RS11870 and HTUR_RS04360 and HTUR_RS18215) or HTUR_RS18200 or (HTUR_RS05170 and HTUR_RS06935 and HTUR_RS22660 and HTUR_RS11865 and HTUR_RS12680 and HTUR_RS04340)

38. oligopeptide-transporting ATPase, EC 3.6.3.23, 3.A.1.5.-
   H2O [cytosol] + ATP [cytosol] + Ala-Gln [extracellular space] → ADP [cytosol] + Phosphate [cytosol] + H+ [cytosol] + Ala-Gln [cytosol]
   Genes: (HTUR_RS18220 and HTUR_RS20090 and HTUR_RS04355) or HTUR_RS21780 or (HTUR_RS19140 and HTUR_RS11870 and HTUR_RS04360 and HTUR_RS18215) or HTUR_RS18200 or (HTUR_RS05170 and HTUR_RS22660 and HTUR_RS06935 and HTUR_RS11865 and HTUR_RS12680 and HTUR_RS04340)

39. Dipeptide transport via ABC system (met-ala), EC 3.A.1.5.-
   H2O [cytosol] + ATP [cytosol] + met-L-ala-L [extracellular space] → ADP [cytosol] + Phosphate [cytosol] + H+ [cytosol] + met-L-ala-L [cytosol]
   Genes: (HTUR_RS18220 and HTUR_RS20090 and HTUR_RS04355) or HTUR_RS21780 or (HTUR_RS19140 and HTUR_RS11870 and HTUR_RS04360 and HTUR_RS18215) or HTUR_RS18200 or (HTUR_RS05170 and HTUR_RS22660 and HTUR_RS06935 and HTUR_RS11865 and HTUR_RS12680 and HTUR_RS04340)

40. Dipeptide transport via ABC system (gly-asn), EC 3.A.1.5.-
   H2O [cytosol] + ATP [cytosol] + gly-asn-L [extracellular space] → ADP [cytosol] + Phosphate [cytosol] + H+ [cytosol] + gly-asn-L [cytosol]
   Genes: (HTUR_RS18220 and HTUR_RS20090 and HTUR_RS04355) or HTUR_RS21780 or (HTUR_RS19140 and HTUR_RS04360 and HTUR_RS11870 and HTUR_RS18215) or HTUR_RS18200 or (HTUR_RS05170 and HTUR_RS06935 and HTUR_RS22660 and HTUR_RS11865 and HTUR_RS12680 and HTUR_RS04340)

41. oligopeptide-transporting ATPase, EC 3.6.3.23, 3.A.1.5.-
   H2O [cytosol] + ATP [cytosol] + Ala-His [extracellular space] → ADP [cytosol] + Phosphate [cytosol] + H+ [cytosol] + Ala-His [cytosol]
   Genes: (HTUR_RS18220 and HTUR_RS20090 and HTUR_RS04355) or HTUR_RS21780 or (HTUR_RS19140 and HTUR_RS11870 and HTUR_RS04360 and HTUR_RS18215) or HTUR_RS18200 or (HTUR_RS05170 and HTUR_RS22660 and HTUR_RS06935 and HTUR_RS11865 and HTUR_RS12680 and HTUR_RS04340)

42. Myo-inositol transporter 1
   H+ [extracellular space] + L-Inositol [extracellular space] ⇌ H+ [cytosol] + L-Inositol [cytosol]
   Genes: HTUR_RS21540

43. CO2 transporter via diffusion
   CO2 [extracellular space] ⇌ CO2 [cytosol]

44. cobalt transport in/out via permease (no H+)
   Co2+ [extracellular space] → Co2+ [cytosol]

45. sulfate transport in via proton symport, EC 2.A.53.-.-
   Sulfate [extracellular space] + H+ [extracellular space] → Sulfate [cytosol] + H+ [cytosol]

46. chlorideion transport out via diffusion
   Cl- [extracellular space] → Cl- [cytosol]

47. Copper transport via ABC system
   H2O [cytosol] + ATP [cytosol] + Cu2+ [extracellular space] → ADP [cytosol] + Phosphate [cytosol] + Cu2+ [cytosol] + H+ [cytosol]
   Genes: HTUR_RS16630 and HTUR_RS00710 and HTUR_RS02315 and HTUR_RS00675 and HTUR_RS20835 and HTUR_RS10810 and HTUR_RS04570

48. Copper-transporting ATPase, EC 3.6.3.-, 3.6.3.4, 3.A.3.-.-
   H2O [cytosol] + ATP [cytosol] + Cu2+ [cytosol] → ADP [cytosol] + Phosphate [cytosol] + Cu2+ [extracellular space] + H+ [cytosol]
   Genes: HTUR_RS16630 and HTUR_RS00710 and HTUR_RS02315 and HTUR_RS00675 and HTUR_RS20835 and HTUR_RS10810 and HTUR_RS04570